# Sh3bp5l
Organism: Mus musculus (translated from human by orthology)
Identifier: Q99LH9
Protein name: SH3 domain-binding protein 5-like

Regulation collected from pathway and interaction resources:
1. Binding partners, no direction known: Plekha5 [SPIKE; PMID 20936779]; Rab11b [HINT, HuRI, IntAct; PMID 33961781, 32296183]; Ywhab [HINT, IntAct, SPIKE; PMID 17353931, 33961781, 17145710]; Ywhag [DOMINO, HINT, HPRD, IntAct, SPIKE; PMID 15324660, 17353931, 33961781, 36931259, 17145710]; Ywhaz [HINT, IntAct, SPIKE; PMID 15161933, 33961781]